Gluconeogenesis in Bacteroides stercorirosoris

Class: Carbohydrate biosynthesis. Proteins placed by automatic annotation (unreviewed entries).

Member: fructose-bisphosphatase (EC 3.1.3.11). Genes: fbp (SAMN05444350_14120, A0A1M6KUZ5)
  beta-D-fructose 1,6-bisphosphate + H2O = beta-D-fructose 6-phosphate + phosphate [RHEA:11064]
Member: glucose-6-phosphate isomerase (EC 5.3.1.9). Genes: pgi (SAMN05444350_12729, A0A1M6J7F3)
  alpha-D-glucose 6-phosphate = beta-D-fructose 6-phosphate [RHEA:11816]
Member: triose-phosphate isomerase (EC 5.3.1.1). Genes: tpiA (SAMN05444350_13522, A0A1M6K8L0)
  D-glyceraldehyde 3-phosphate = dihydroxyacetone phosphate [RHEA:18585]
Member: phosphoenolpyruvate carboxykinase (ATP) (EC 4.1.1.49). Genes: pckA (SAMN05444350_10123, A0A1M6A3R7)
  oxaloacetate + ATP = phosphoenolpyruvate + ADP + CO2 [RHEA:18617]
